S-adenosyl-L-methionine biosynthesis in Deferribacter desulfuricans SSM1

Class: Amino-acid biosynthesis. Proteins placed by automatic annotation (unreviewed entries).

Sub-pathway: S-adenosyl-L-methionine from L-methionine
Step 1 of 1: methionine adenosyltransferase (EC 2.5.1.6). Genes: metK (DEFDS_1515, D3PEF2)
  L-methionine + ATP + H2O = S-adenosyl-L-methionine + phosphate + diphosphate [RHEA:21080]
